LPS core biosynthesis in Sphaerotilus mobilis

Class: Bacterial outer membrane biogenesis. Proteins placed by automatic annotation (unreviewed entries).

Member: lipid IVA 3-deoxy-D-manno-octulosonic acid transferase (EC 2.4.99.12). Genes: EV685_1769 (A0A4Q7LRR7)
  lipid IVA (E. coli) + CMP-3-deoxy-beta-D-manno-octulosonate = alpha-Kdo-(2->6)-lipid IVA (E. coli) + CMP + H(+) [RHEA:28066]
